A KEGG organism pathway
Organism: Billgrantia sulfidoxydans (Prokaryotes > Bacteria > other Gammaproteobacteria > Billgrantia)
Genes are placed on KEGG's reference pathway by orthology. The organism may not use every step.

[Reactions]
  Links L-Aspartate 4-semialdehyde and L-2,4-Diaminobutanoate. L-Glutamate + L-Aspartate 4-semialdehyde <=> 2-Oxoglutarate + L-2,4-Diaminobutanoate (R06977, EC 2.6.1.76). Catalysed by diaminobutyrate-2-oxoglutarate transaminase: ectB (HNO51_10670).

[Other genes on the map]
  HNO51_05170: iron transporter [K28704; EC 6.3.2.-]
  HNO51_05165: type III PLP-dependent enzyme [K28705; EC 4.1.1.-]

This pathway is Biosynthesis of various siderophores - Billgrantia sulfidoxydans.
KEGG pathway hsx00975
Class: Metabolism > Biosynthesis of other secondary metabolites
